Pinene, camphor and geraniol degradation - Sphaerobacter thermophilus
KEGG pathway sti00907
Organism: Sphaerobacter thermophilus (Prokaryotes > Bacteria > Thermomicrobiota > Sphaerobacter)
The steps and any description are KEGG's general ones. This genome's genes are matched to them by orthology.
Class: Metabolism > Metabolism of terpenoids and polyketides

[Reactions]
* 7-Methyl-3-oxo-6-octenoyl-CoA => 5-Methylhex-4-enoyl-CoA. 7-Methyl-3-oxo-6-octenoyl-CoA + CoA <=> 5-Methylhex-4-enoyl-CoA + Acetyl-CoA (R08091, EC 2.3.1.16). Catalysed by acetyl-CoA acyltransferase: Sthe_2922.
* (2E)-5-Methylhexa-2,4-dienoyl-CoA => 3-Hydroxy-5-methylhex-4-enoyl-CoA. (2E)-5-Methylhexa-2,4-dienoyl-CoA + H2O <=> 3-Hydroxy-5-methylhex-4-enoyl-CoA (R08093, EC 4.2.1.17). Catalysed by enoyl-CoA hydratase: Sthe_2576.
* 5-Methyl-3-oxo-4-hexenoyl-CoA => 3-Methylcrotonyl-CoA. 5-Methyl-3-oxo-4-hexenoyl-CoA + CoA <=> 3-Methylcrotonyl-CoA + Acetyl-CoA (R08095, EC 2.3.1.16). Catalysed by acetyl-CoA acyltransferase: Sthe_2922.
* cis-2-Methyl-5-isopropylhexa-2,5-dienoyl-CoA => 3-Hydroxy-2,6-dimethyl-5-methylene-heptanoyl-CoA. cis-2-Methyl-5-isopropylhexa-2,5-dienoyl-CoA + H2O <=> 3-Hydroxy-2,6-dimethyl-5-methylene-heptanoyl-CoA (R06411, EC 4.2.1.17). Catalysed by enoyl-CoA hydratase: Sthe_2576.
* trans-2-Methyl-5-isopropylhexa-2,5-dienoyl-CoA => 3-Hydroxy-2,6-dimethyl-5-methylene-heptanoyl-CoA. trans-2-Methyl-5-isopropylhexa-2,5-dienoyl-CoA + H2O <=> 3-Hydroxy-2,6-dimethyl-5-methylene-heptanoyl-CoA (R06412, EC 4.2.1.17). Catalysed by enoyl-CoA hydratase: Sthe_2576.
